Coenzyme metabolism > thiamine pyrophosphate biosynthesis > thiamine diphosphate transporter
Beta vulgaris subsp. vulgaris, MapMan bin assignment (MapMan store resource 534)

Identifier: 7.2.6
Parent bin: Coenzyme metabolism > thiamine pyrophosphate biosynthesis

Genes assigned to this bin (1):
- bv7_157990_noks
